Fructose and mannose metabolism in Cystobacter fuscus DSM 2262
Subsystem of EMBL GEMs Cystobacter fuscus DSM 2262, a genome-scale metabolic model of Cystobacter fuscus DSM 2262. It holds 3 reactions and 3 genes.
The model file names no subsystems; reactions are grouped by the subsystem or pathway that their identifiers have in BiGG, VMH, KEGG or MetaCyc, so a group may be only a fragment of its pathway.

1. D Fructose 1 phosphate D glyceraldehyde 3 phosphate lyase (FBA2), EC 4.1.2.13
   D-Fructose 1-phosphate <-> Dihydroxyacetone phosphate + D-Glyceraldehyde  (cytosol)
   Genes: WP_002621663.1

2. Mannose 1 phosphate guanylyltransferase (MAN1PT), EC 2.7.7.13
   GTP + H+ + D-Mannose 1-phosphate -> GDP-D-mannose + Diphosphate  (cytosol)
   Genes: WP_002627015.1

3. D sorbitol dehydrogenase  D fructose producing (SBTD_D2), EC 1.1.1.15
   NAD+ + D-Sorbitol -> D-Fructose + H+ + NADH  (cytosol)
   Genes: WP_002622041.1